Organism: Eucalyptus grandis
Source: MapMan bin assignment (MapMan 3, Phytozome 201)

HECT (9):
- EUGRSUZ_D01415
- EUGRSUZ_F02160
- EUGRSUZ_I01410
- EUGRSUZ_L02994
- LOC104435823 (E3 ubiquitin-protein ligase UPL4)
- LOC104438724 (E3 ubiquitin-protein ligase UPL7)
- LOC104441476 (E3 ubiquitin-protein ligase UPL5)
- LOC104441479 (E3 ubiquitin-protein ligase UPL5)
- LOC104449116 (E3 ubiquitin-protein ligase UPL1)

RING (398):
EUGRSUZ_A00057, EUGRSUZ_A01477, EUGRSUZ_B00181, EUGRSUZ_B00506, EUGRSUZ_B01416, EUGRSUZ_B02378, EUGRSUZ_B02762, EUGRSUZ_B03176, EUGRSUZ_C00071, EUGRSUZ_C01302, EUGRSUZ_C01348, EUGRSUZ_C01353, EUGRSUZ_C01362, EUGRSUZ_C01400, EUGRSUZ_C01405, EUGRSUZ_C01410, EUGRSUZ_C01413, EUGRSUZ_C01418, EUGRSUZ_C01428, EUGRSUZ_C01440, EUGRSUZ_C02205, EUGRSUZ_C03193, EUGRSUZ_C03790, EUGRSUZ_C04088, EUGRSUZ_C04089,
EUGRSUZ_D02295, EUGRSUZ_E00861, EUGRSUZ_E00865, EUGRSUZ_E01078, EUGRSUZ_E01704, EUGRSUZ_E03147, EUGRSUZ_E03345, EUGRSUZ_E03577, EUGRSUZ_E03579, EUGRSUZ_E03590, EUGRSUZ_E03591, EUGRSUZ_E03833, EUGRSUZ_E04311, EUGRSUZ_F00384, EUGRSUZ_F01479, EUGRSUZ_F03975, EUGRSUZ_G00126, EUGRSUZ_G00137, EUGRSUZ_G00150, EUGRSUZ_G00196, EUGRSUZ_H00334, EUGRSUZ_H00794, EUGRSUZ_H02426, EUGRSUZ_H04523, EUGRSUZ_H05037,
EUGRSUZ_I02105, EUGRSUZ_J00299, EUGRSUZ_J00783, EUGRSUZ_J02179, EUGRSUZ_K01846, EUGRSUZ_K02149, EUGRSUZ_K02156, EUGRSUZ_K02867, EUGRSUZ_L00233, EUGRSUZ_L00369, EUGRSUZ_L00910, EUGRSUZ_L01590, EUGRSUZ_L01668, EUGRSUZ_L01731, EUGRSUZ_L01991, EUGRSUZ_L01993, EUGRSUZ_L02308, EUGRSUZ_L02322, EUGRSUZ_L02966, EUGRSUZ_L03076, EUGRSUZ_L03665, LOC104414089, LOC104414107, LOC104414117, LOC104414230,
LOC104414524, LOC104414600, LOC104414656, LOC104414690, LOC104414891, LOC104414936, LOC104414984, LOC104415171, LOC104415535, LOC104415545, LOC104415591, LOC104415697, LOC104415728, LOC104415729, LOC104415753, LOC104415824, LOC104415979, LOC104416305, LOC104416415, LOC104416973, LOC104417579, LOC104417696, LOC104417779, LOC104417780, LOC104417983,
LOC104418098, LOC104418099, LOC104418146, LOC104418147, LOC104418303, LOC104418323, LOC104418393, LOC104418453, LOC104418472, LOC104418475, LOC104418516, LOC104418536, LOC104418664, LOC104418671, LOC104418691, LOC104418710, LOC104418722, LOC104418759, LOC104418808, LOC104418864, LOC104418947, LOC104419020, LOC104419026, LOC104419101, LOC104419204,
LOC104419307, LOC104419447, LOC104419466, LOC104419478, LOC104419480, LOC104419522, LOC104419535, LOC104419563, LOC104419620, LOC104419732, LOC104419767, LOC104419957, LOC104420143, LOC104420987, LOC104421055, LOC104421060, LOC104421121, LOC104421161, LOC104421162, LOC104421229, LOC104421377, LOC104421436, LOC104421531, LOC104421571, LOC104421597,
LOC104421669, LOC104421671, LOC104421691, LOC104421887, LOC104421938, LOC104421943, LOC104421958, LOC104422059, LOC104422128, LOC104422267, LOC104422386, LOC104422480, LOC104422481, LOC104422543, LOC104422593, LOC104422655, LOC104422802, LOC104422889, LOC104423358, LOC104423360, LOC104423503, LOC104424282, LOC104424344, LOC104424512, LOC104424634,
LOC104424638, LOC104424722, LOC104424902, LOC104424931, LOC104424976, LOC104425101, LOC104425131, LOC104425133, LOC104425201, LOC104425403, LOC104425558, LOC104425563, LOC104425689, LOC104425715, LOC104425738, LOC104425739, LOC104425770, LOC104425830, LOC104425986, LOC104426259, LOC104426276, LOC104426297, LOC104426310, LOC104426377, LOC104426406,
LOC104426543, LOC104426553, LOC104426554, LOC104426579, LOC104427477, LOC104427775, LOC104427899, LOC104427925, LOC104427974, LOC104428001, LOC104428317, LOC104428675, LOC104428843, LOC104429771, LOC104432283, LOC104432297, LOC104432338, LOC104432516, LOC104432641, LOC104432833, LOC104432845, LOC104432868, LOC104433093, LOC104433308, LOC104433458,
LOC104433475, LOC104433635, LOC104433737, LOC104433756, LOC104433874, LOC104433886, LOC104433904, LOC104434074, LOC104434346, LOC104434379, LOC104435991, LOC104435993, LOC104436155, LOC104436584, LOC104436714, LOC104436725, LOC104436849, LOC104436934, LOC104437080, LOC104437196, LOC104437739, LOC104437772, LOC104437884, LOC104437946, LOC104437947,
LOC104437955, LOC104437956, LOC104438151, LOC104438245, LOC104438494, LOC104439160, LOC104439370, LOC104440652, LOC104440873, LOC104440891, LOC104441016, LOC104441026, LOC104441103, LOC104441162, LOC104441193, LOC104441261, LOC104441319, LOC104441374, LOC104441424, LOC104441441, LOC104441448, LOC104441658, LOC104441678, LOC104441726, LOC104441791,
LOC104441941, LOC104441979, LOC104442028, LOC104442029, LOC104442070, LOC104442121, LOC104442132, LOC104442306, LOC104442332, LOC104443086, LOC104443190, LOC104443363, LOC104443427, LOC104443492, LOC104443528, LOC104443541, LOC104443543, LOC104443594, LOC104443668, LOC104443826, LOC104443833, LOC104443863, LOC104444144, LOC104444421, LOC104444488,
LOC104444543, LOC104444605, LOC104444609, LOC104444610, LOC104444842, LOC104445017, LOC104445152, LOC104445154, LOC104445287, LOC104445474, LOC104445670, LOC104445841, LOC104445905, LOC104445941, LOC104445979, LOC104446104, LOC104446107, LOC104446108, LOC104446846, LOC104447774, LOC104447838, LOC104447879, LOC104447886, LOC104448054, LOC104448236,
LOC104448425, LOC104448498, LOC104448672, LOC104448941, LOC104448990, LOC104449102, LOC104449205, LOC104449314, LOC104449317, LOC104449514, LOC104449515, LOC104449852, LOC104450014, LOC104450442, LOC104450444, LOC104450693, LOC104450738, LOC104450951, LOC104451206, LOC104451233, LOC104451711, LOC104452171, LOC104452195, LOC104452874, LOC104453350,
LOC104453431, LOC104453572, LOC104453723, LOC104453736, LOC104453863, LOC104454015, LOC104454309, LOC104454312, LOC104454483, LOC104454492, LOC104454534, LOC104454555, LOC104454857, LOC104455748, LOC104455804, LOC104456055, LOC104456270, LOC104456366, LOC104456424, LOC104456656, LOC104456706, LOC104456826, LOC104457028, LOC104457029, LOC108954398,
LOC108955039, XM_030623051.1, XM_030624424.1, XM_030626362.1, XM_030626661.1, XM_030628364.1, XM_030629068.1, XM_030629185.1, XM_030630123.1, XM_030631965.1, XM_030633022.1, XM_030633902.1, XM_030635984.1, XM_030639686.1, XM_030640792.1, XM_030641335.1, XM_030643948.1, XM_030645029.1, XM_030647245.1, XM_030648774.1, XM_030650526.1, XM_030652193.1, XM_030655321.1

SCF (322):
XM_030626179.1, LOC104419796, LOC104418956, LOC104422819, LOC104447605, LOC104425962, LOC104445341, LOC104441189, LOC104433336, LOC104437307, EUGRSUZ_E03429, LOC104445730, LOC104422816, LOC104429020, LOC104419729, LOC104444393, LOC104456577, LOC104419436, LOC104434877, EUGRSUZ_H02702, LOC104442143, EUGRSUZ_A00241, LOC104447296, LOC104435700, EUGRSUZ_B03076,
LOC104447580, LOC104440780, EUGRSUZ_G03301, EUGRSUZ_J01808, LOC104456829, LOC104433784, LOC104418952, EUGRSUZ_L00690, LOC104438661, LOC104422810, LOC104415599, LOC104416267, EUGRSUZ_L00800, LOC104447611, LOC104447568, LOC104418992, LOC104447578, LOC104439567, LOC104415318, EUGRSUZ_L02613, LOC104416976, LOC104424998, LOC104415316, EUGRSUZ_C02778, LOC104427333,
LOC104456759, LOC104439379, LOC104435576, LOC104455719, EUGRSUZ_L03510, LOC104447574, LOC104418996, LOC104416258, EUGRSUZ_L03192, LOC104436518, LOC104424183, EUGRSUZ_L00947, LOC104440573, EUGRSUZ_H02694, LOC104425162, LOC104416099, EUGRSUZ_F00583, LOC104415121, EUGRSUZ_L00946, EUGRSUZ_A00479, LOC104446836, LOC104444873, LOC104418994, LOC104421325, EUGRSUZ_L03287,
LOC104417083, LOC104447585, LOC104447207, LOC104424451, EUGRSUZ_B01591, LOC104422813, LOC104438061, EUGRSUZ_H00682, EUGRSUZ_A01070, EUGRSUZ_C01780, LOC104415035, EUGRSUZ_J01812, LOC104447577, EUGRSUZ_H02923, LOC104445334, XM_030639605.1, EUGRSUZ_L02719, LOC104418991, XM_030625047.1, LOC104433232, EUGRSUZ_I00158, LOC104442663, EUGRSUZ_L01506, LOC104441074, LOC104423997,
EUGRSUZ_L02774, LOC104427634, LOC104414148, EUGRSUZ_H00638, LOC104432306, XM_030628074.1, LOC104447579, EUGRSUZ_I00156, EUGRSUZ_E03428, LOC104424667, LOC104423995, LOC104436292, EUGRSUZ_G01570, LOC104439928, LOC104425313, EUGRSUZ_C02777, EUGRSUZ_B00098, EUGRSUZ_H04564, LOC104426051, XM_030654019.1, EUGRSUZ_B00632, LOC104440781, LOC104455549, EUGRSUZ_E00152, LOC104436921,
LOC104419632, LOC104440452, LOC104437993, LOC104430517, EUGRSUZ_H00647, LOC104456230, LOC104433615, LOC104447591, LOC104450293, EUGRSUZ_L02866, LOC104423133, LOC104456990, LOC104438381, EUGRSUZ_L02669, LOC104421452, LOC104447576, LOC104426202, LOC104426032, LOC104440454, EUGRSUZ_L03123, LOC104445731, LOC104422814, EUGRSUZ_E04037, LOC104420132, LOC104452530,
LOC104447791, LOC104444211, EUGRSUZ_A00476, LOC104457117, EUGRSUZ_G00229, LOC104433396, LOC104445335, LOC104422794, LOC104432275, LOC104427583, EUGRSUZ_L02660, LOC104454283, LOC104447572, LOC104452079, EUGRSUZ_E01420, EUGRSUZ_F03902, LOC104417073, LOC104443445, LOC104440277, LOC104442672, EUGRSUZ_J02505, LOC104439568, EUGRSUZ_L03125, LOC104447015, EUGRSUZ_H02939,
EUGRSUZ_I01467, LOC104445733, LOC104449466, LOC104415798, LOC104447575, LOC104415692, LOC104451455, XM_030653534.1, LOC104437930, LOC104433618, EUGRSUZ_H02747, EUGRSUZ_B01292, LOC104425153, EUGRSUZ_H00636, LOC104433662, LOC104452264, EUGRSUZ_B01859, EUGRSUZ_D01350, LOC104453963, LOC104415119, XM_030655185.1, XM_030631257.1, LOC104444874, EUGRSUZ_E04038, LOC104452095,
LOC104433890, LOC104423132, LOC104426047, EUGRSUZ_L03182, LOC104433980, LOC104415920, EUGRSUZ_B01845, EUGRSUZ_E01287, LOC104416716, LOC104434043, EUGRSUZ_H02731, EUGRSUZ_H02467, LOC104457114, LOC104439378, LOC104418954, EUGRSUZ_I00070, LOC104436302, LOC104417178, LOC104414268, LOC104448856, LOC104422345, LOC104455803, EUGRSUZ_I01469, LOC104421512, LOC104417032,
EUGRSUZ_H02934, LOC104442926, LOC104450577, EUGRSUZ_A00478, LOC104423363, EUGRSUZ_D00692, LOC104448963, EUGRSUZ_E03363, EUGRSUZ_E02469, XM_030638490.1, LOC104445664, LOC104455720, LOC104449750, LOC104449941, XM_030628614.1, LOC104436311, EUGRSUZ_B02951, LOC104422705, LOC104448942, LOC104449651, LOC104418201, EUGRSUZ_A01847, LOC104423131, LOC104441186, LOC104447584,
EUGRSUZ_C01524, EUGRSUZ_E00146, EUGRSUZ_L01225, LOC104444876, LOC104445668, LOC104444182, LOC104449596, LOC104436408, EUGRSUZ_L03420, LOC104427599, LOC104456458, LOC104447787, LOC104416086, EUGRSUZ_E02470, LOC104414173, EUGRSUZ_E04033, LOC104445337, LOC104448041, EUGRSUZ_L01227, LOC104415718, EUGRSUZ_F00967, LOC120295677, LOC104419633, LOC104438620, LOC104449050,
LOC104444001, EUGRSUZ_I02498, LOC104437035, EUGRSUZ_F00160, EUGRSUZ_H02929, EUGRSUZ_E03433, LOC104425941, LOC104431076, LOC104449608, LOC104420125, LOC104418065, EUGRSUZ_C03326, LOC104414308, LOC104414352, LOC104422812, LOC104447586, LOC104442062, LOC104414303, LOC104414498, LOC104414730, EUGRSUZ_L02005, EUGRSUZ_H00629, LOC104450861, LOC104448938, LOC104436737,
LOC108955805, LOC104447566, EUGRSUZ_B01291, LOC104422809, LOC104441598, LOC104432867, LOC104448546, LOC104436362, LOC104417087, EUGRSUZ_H02654, EUGRSUZ_J02506, LOC104447448, LOC104422820, LOC104418953, EUGRSUZ_B01949, EUGRSUZ_H02735, XM_030648645.1, LOC104444840, LOC104447610, LOC104444261, XM_030643862.1, LOC104449801

APC (10):
XM_030633576.1, EUGRSUZ_D02667, EUGRSUZ_C00026, LOC104445189, EUGRSUZ_E03497, EUGRSUZ_E03552, EUGRSUZ_L00684, EUGRSUZ_L00670, EUGRSUZ_E01958, LOC104418132

BTB/POZ Cullin3 (23):
- LOC104421394 (BTB/POZ and MATH domain-containing protein 5)
- LOC104446152 (BTB/POZ domain-containing protein At4g08455)
- LOC104428037 (uncharacterized LOC104428037)
- LOC104444065 (deSI-like protein At4g17486)
- LOC104417293 (BTB/POZ and TAZ domain-containing protein 1)
- LOC104457400 (BTB/POZ and TAZ domain-containing protein 4)
- LOC104444054 (BTB/POZ domain-containing protein At4g08455)
- LOC104454329 (BTB/POZ and MATH domain-containing protein 3)
- LOC104454327 (BTB/POZ and MATH domain-containing protein 3)
- LOC104453377 (BTB/POZ domain-containing protein At4g08455)
- XM_030648288.1
- LOC104444061 (BTB/POZ domain-containing protein At4g08455)
- LOC104425298 (BTB/POZ and MATH domain-containing protein 4)
- LOC104450936 (BTB/POZ domain-containing protein At1g21780)
- EUGRSUZ_L00413
- LOC104421006 (BTB/POZ domain-containing protein At3g56230)
- LOC104457184 (BTB/POZ and TAZ domain-containing protein 3)
- EUGRSUZ_E00984
- LOC104428447 (BTB/POZ domain-containing protein At4g08455)
- EUGRSUZ_E00993
- EUGRSUZ_L00046
- LOC104444059 (BTB/POZ domain-containing protein At4g08455)
- EUGRSUZ_E00985

Unspecified (2):
LOC104422300, XM_030637878.1

MapMan bin: protein > degradation > ubiquitin > E3
Identifier: 29.5.11.4
Parent bin: protein > degradation > ubiquitin
Child terms with annotated genes: protein > degradation > ubiquitin > E3 > HECT (9); protein > degradation > ubiquitin > E3 > RING (398); protein > degradation > ubiquitin > E3 > SCF (322); protein > degradation > ubiquitin > E3 > APC (10); protein > degradation > ubiquitin > E3 > BTB/POZ Cullin3 (23); protein > degradation > ubiquitin > E3 > unspecified (2)
